Pathway: Butanoate metabolism - Apteryx mantelli mantelli (North Island brown kiwi)
KEGG pathway aam00650
Organism: Apteryx mantelli mantelli (North Island brown kiwi) (Eukaryotes > Animals > Birds > Palaeognathae)
Genes are placed on KEGG's reference pathway by orthology. The organism may not use every step.
Class: Metabolism > Carbohydrate metabolism

GABA (gamma-Aminobutyrate) shunt (module M00027, complete in this genome):
1. L-Glutamate => 4-Aminobutanoate. L-Glutamate <=> 4-Aminobutanoate + CO2 (R00261, EC 4.1.1.15). Catalysed by glutamate decarboxylase: GAD1 (106499140), GAD2 (106490021).
2. 4-Aminobutanoate <=> Succinate semialdehyde. 4-Aminobutanoate + 2-Oxoglutarate <=> Succinate semialdehyde + L-Glutamate (R01648, EC 2.6.1.19). Catalysed by 4-aminobutyrate aminotransferase / (S)-3-amino-2-methylpropionate transaminase: ABAT (106482619).
3. Succinate semialdehyde => Succinate. Succinate semialdehyde + NAD+ + H2O <=> Succinate + NADH + H+ (R00713, EC 1.2.1.24). Catalysed by succinate-semialdehyde dehydrogenase: ALDH5A1 (106483255).

Ketone body biosynthesis, acetyl-CoA => acetoacetate/3-hydroxybutyrate/acetone (module M00088, partly present):
1. Acetyl-CoA <=> Acetoacetyl-CoA. 2 Acetyl-CoA <=> CoA + Acetoacetyl-CoA (R00238, EC 2.3.1.9). Catalysed by acetyl-CoA C-acetyltransferase: ACAT2 (106486771), ACAT1 (106493479).
2. Acetoacetyl-CoA + Acetyl-CoA => (S)-3-Hydroxy-3-methylglutaryl-CoA. (S)-3-Hydroxy-3-methylglutaryl-CoA + CoA <=> Acetyl-CoA + H2O + Acetoacetyl-CoA (R01978, EC 2.3.3.10). Catalysed by hydroxymethylglutaryl-CoA synthase: HMGCS2 (106499294), HMGCS1 (106499533).
3. (S)-3-Hydroxy-3-methylglutaryl-CoA => Acetoacetate + Acetyl-CoA. (S)-3-Hydroxy-3-methylglutaryl-CoA <=> Acetyl-CoA + Acetoacetate (R01360, EC 4.1.3.4). Catalysed by hydroxymethylglutaryl-CoA lyase: HMGCLL1 (106493258).
4. Acetoacetate <=> (R)-3-Hydroxybutanoate. (R)-3-Hydroxybutanoate + NAD+ <=> Acetoacetate + NADH + H+ (R01361, EC 1.1.1.30). Catalysed by 3-hydroxybutyrate dehydrogenase: BDH1 (106485904), 106485917.
5. From the product of step 3: Acetoacetate => Acetone. Reaction R01366. No gene is listed for this step.

Further reactions:
  Acetoacetate <=> Acetoacetyl-CoA. Succinyl-CoA + Acetoacetate <=> Succinate + Acetoacetyl-CoA (R00410, EC 2.8.3.5). Catalysed by 3-oxoacid CoA-transferase: OXCT1 (106499547).
  Acetoacetate => Acetoacetyl-CoA. ATP + Acetoacetate + CoA <=> AMP + Diphosphate + Acetoacetyl-CoA (R01357, EC 6.2.1.16). Catalysed by acetoacetyl-CoA synthetase: AACS (106489911).
  Butanoyl-CoA => Crotonoyl-CoA. Butanoyl-CoA + FAD <=> FADH2 + Crotonoyl-CoA (R01175, EC 1.3.8.1). Catalysed by butyryl-CoA dehydrogenase: ACADS (106486315).
  Butanoic acid => Butanoyl-CoA. ATP + Butanoic acid + CoA <=> AMP + Diphosphate + Butanoyl-CoA (R01176, EC 6.2.1.2). Catalysed by medium-chain acyl-CoA synthetase: 106491284, 106491314, 106491316, 106491352.
  Crotonoyl-CoA <=> (S)-3-Hydroxybutanoyl-CoA. (S)-3-Hydroxybutanoyl-CoA <=> Crotonoyl-CoA + H2O (R03026, EC 4.2.1.17). Catalysed by enoyl-CoA hydratase: ECHS1 (106495293); enoyl-CoA hydratase / 3-hydroxyacyl-CoA dehydrogenase / 3,2-trans-enoyl-CoA isomerase: EHHADH (106493091); enoyl-CoA hydratase / long-chain 3-hydroxyacyl-CoA dehydrogenase: HADHA (106499621).
  (S)-3-Hydroxybutanoyl-CoA <=> Acetoacetyl-CoA. (S)-3-Hydroxybutanoyl-CoA + NAD+ <=> Acetoacetyl-CoA + NADH + H+ (R01975, EC 1.1.1.35). Catalysed by 3-hydroxyacyl-CoA dehydrogenase: HADH (106491832); enoyl-CoA hydratase / 3-hydroxyacyl-CoA dehydrogenase / 3,2-trans-enoyl-CoA isomerase: EHHADH.
  2-Oxoglutarate => 2-Hydroxyglutarate. 2-Hydroxyglutarate + FAD <=> 2-Oxoglutarate + FADH2 (R03534, EC 1.1.99.2). Catalysed by 2-hydroxyglutarate dehydrogenase: L2HGDH (106497441).

Compounds on the reference map, across all species:
Pyruvate; Acetyl-CoA; L-Glutamate; 2-Oxoglutarate; Succinate; Succinyl-CoA; Fumarate; Methanol; Butanoyl-CoA; Acetoacetate; Acetone; Succinate semialdehyde; Butanoic acid; Acetoacetyl-CoA; 4-Aminobutanoate; (S)-3-Hydroxy-3-methylglutaryl-CoA; (R)-Malate; Diacetyl; (R)-Acetoin; Crotonoyl-CoA; 4-Hydroxybutanoic acid; (R)-3-Hydroxybutanoate; (S)-3-Hydroxybutanoyl-CoA; Maleic acid; Butanal; (S)-Acetoin; Propan-2-ol; Vinylacetyl-CoA; Glutaconyl-1-CoA; Butanoylphosphate; 2-Hydroxyglutarate; (R,R)-Butane-2,3-diol; (S,S)-Butane-2,3-diol; 2-Hydroxyglutaryl-CoA; (R)-3-Hydroxybutanoyl-CoA; (R)-3-((R)-3-Hydroxybutanoyloxy)butanoate; (S)-2-Acetolactate; 1-Butanol; Poly-beta-hydroxybutyrate; 3-Butynoate; 3-Butyn-1-al; 3-Butyn-1-ol; 4-Hydroxybutyryl-CoA; Methyl acetate; meso-2,3-Butanediol; Propane; Butane

Modules complete in this genome:
  GABA (gamma-Aminobutyrate) shunt (M00027)

Related pathways:
  Glycolysis / Gluconeogenesis; Citrate cycle (TCA cycle); Alanine, aspartate and glutamate metabolism; Arginine and proline metabolism; Pyruvate metabolism; Vitamin B6 metabolism
